Biotin biosynthesis in Sediminibacterium goheungense

Class: Cofactor biosynthesis. Proteins placed by automatic annotation (unreviewed entries).

Sub-pathway: 7,8-diaminononanoate from 8-amino-7-oxononanoate (SAM route)
Step 1 of 1: adenosylmethionine--8-amino-7-oxononanoate transaminase (EC 2.6.1.62). Genes: bioA (BC659_0538, A0A4R6IZX8)
  (8S)-8-amino-7-oxononanoate + S-adenosyl-L-methionine = S-adenosyl-4-methylsulfanyl-2-oxobutanoate + (7R,8S)-7,8-diammoniononanoate [RHEA:16861]

Sub-pathway: biotin from 7,8-diaminononanoate
Step 1 of 2: dethiobiotin synthase (EC 6.3.3.3). Genes: bioD (BC659_3164, A0A4V3C4A3)
  (7R,8S)-7,8-diammoniononanoate + CO2 + ATP = (4R,5S)-dethiobiotin + ADP + phosphate + 3 H(+) [RHEA:15805]
Step 2 of 2: biotin synthase (EC 2.8.1.6). Genes: bioB (BC659_2682, A0A4R6ITA7)
  (4R,5S)-dethiobiotin + (sulfur carrier)-SH + 2 reduced [2Fe-2S]-[ferredoxin] + 2 S-adenosyl-L-methionine = (sulfur carrier)-H + biotin + 2 5'-deoxyadenosine + 2 L-methionine + 2 oxidized [2Fe-2S]-[ferredoxin] [RHEA:22060]
